MapMan bin: External stimuli response > symbiont > solute transport > ABC-G-type lipid transporter (STR)
Species: Cucumis sativus
Database: MapMan bin assignment (MapMan store resource 536)
Identifier: 26.10.4.2
Parent bin: External stimuli response > symbiont > solute transport

Genes assigned to this bin (2):
- csav3_1g007250
- csav3_6g044780
